# Fanconi anemia pathway - Serinus canaria (common canary)
KEGG pathway scan03460
Organism: Serinus canaria (common canary) (Eukaryotes > Animals > Birds > Passeriformes)
Genes are placed on KEGG's reference pathway by orthology. The organism may not use every step.
Class: Genetic Information Processing > Replication and repair

The Fanconi anemia pathway is required for the efficient repair of damaged DNA, especially interstrand cross-links (ICLs). DNA ICL is directly recognized by FANCM and associated proteins, that recruit the FA core complex. The FA core complex monoubiquitinates FANCD2 and FANCI. The monoubiquitinated FANCD2/FANCI becomes an active form and interacts with a series of DNA repair proteins and facilitates downstream repair pathways. Fanconi anemia is caused by mutations in one of at least 13 FA genes and is characterized by congenital growth abnormalities, bone marrow failure and cancer predisposition.

Interactions and regulation (reference wiring, genes placed by orthology)
- The complex of ATRIP + ATR phosphorylates FANCA, FANCG and FANCI.
- The complex of USP1 + WDR48 inhibits FANCL.
- FAAP24 binds TELO2.
- TELO2 activates ATR.
- ATR phosphorylates BRCA1.
- The complex of FANCG + FANCL + FAAP100 + FANCA + FANCB + CENPS + FANCC + FAAP24 + HES1 + FANCE + FANCF ubiquitinates FANCI and FANCD2.
- FANCD2 activates BRCA2 and FAN1.
- BRCA2 activates RAD51.
- FAN1 activates the complex of MLH1 + PMS2.
- The complex of BLM + RMI1 + RMI2 + TOP3A/TOP3B binds RPA1/RPA2/RPA3.
- BRIP1 binds the complex of PALB2 + BRCA2.
- BRIP1 activates the complex of MLH1 + PMS2.
- The complex of PALB2 + BRCA2 activates RAD51C.

Genes
- REV3L (103822158): DNA polymerase zeta [K02350; EC 2.7.7.7]
- TOP3A (103817594): DNA topoisomerase III [K03165; EC 5.6.2.1]
- TOP3B (103818073): DNA topoisomerase III [K03165; EC 5.6.2.1]
- POLH (103817410): DNA polymerase eta [K03509; EC 2.7.7.7]
- POLK (103819489): DNA polymerase kappa [K03511; EC 2.7.7.7]
- REV1 (103812356): DNA repair protein REV1 [K03515; EC 2.7.7.-]
- RAD51 (103822175): DNA repair protein RAD51 [K04482]
- HES1 (103815635): hairy and enhancer of split 1 [K06054]
- ATR (103815650): serine/threonine-protein kinase ATR [K06640; EC 2.7.11.1]
- RPA1 (103820116): replication factor A1 [K07466]
- MLH1 (103821120): DNA mismatch repair protein MLH1 [K08734]
- BRCA2 (103827353): breast cancer type 2 susceptibility protein isoform X1 [K08775]
- SLX4 (103817926): structure-specific endonuclease subunit SLX4 (BTB/POZ domain-containing protein 12) [K10484]
- BRCA1 (103821581): breast cancer type 1 susceptibility protein isoform X2 [K10605; EC 2.3.2.27]
- FANCL (103819324): E3 ubiquitin-protein ligase FANCL [K10606; EC 2.3.2.27]
- RPA2 (103822569): replication factor A2 [K10739]
- RPA3 (103812840): replication factor A3 [K10740]
- ERCC4 (103817904): DNA excision repair protein ERCC-4 [K10848; EC 3.1.-.-]
- PMS2 (103817661): DNA mismatch repair protein PMS2 [K10858]
- RAD51C (103820332): RAD51-like protein 2 [K10870]
- FANCA (103816766): fanconi anemia group A protein [K10888]
- FANCB (103815817): fanconi anemia group B protein [K10889]
- FANCC (103822942): fanconi anemia group C protein [K10890]
- FANCD2 (103817148): fanconi anemia group D2 protein [K10891]
- FANCE (108963339): fanconi anemia group E protein [K10892]
- FANCF (108963391): fanconi anemia group F protein [K10893]
- FANCG (103822934): fanconi anemia group G protein [K10894]
- FANCI (103816069): fanconi anemia group I protein [K10895]
- PALB2 (103817798): partner and localizer of BRCA2 [K10897]
- FAAP24 (103821151): fanconi anemia-associated protein [K10898]
- BLM (103816274): bloom syndrome protein [K10901; EC 5.6.2.4]
- ATRIP (103816948): ATR interacting protein [K10905]
- RMI1 (103822955): RecQ-mediated genome instability protein 1 [K10990]
- FAAP100 (103819748): fanconi anemia core complex 100 kDa subunit [K10993]
- TELO2 (103824374): telomere length regulation protein TEL2 homolog isoform X3 [K11137]
- CENPS (103820773): centromere protein S [K11511]
- USP1 (103815064): ubiquitin carboxyl-terminal hydrolase 1 isoform X1 [K11832; EC 3.4.19.12]
- SLX1B (103824711): structure-specific endonuclease subunit SLX1 [K15078; EC 3.6.1.-]
- WDR48 (103812706): WD repeat-containing protein 48 [K15361]
- BRIP1 (103820335): fanconi anemia group J protein [K15362; EC 5.6.2.3]
- FAN1 (103815967): fanconi-associated nuclease 1 [K15363; EC 3.1.21.-, 3.1.4.1]
- RMI2 (103817907): RecQ-mediated genome instability protein 2 [K15365]
